Alternate Carbon Metabolism in Bacillus novalis FJAT 14227
Subsystem of EMBL GEMs Bacillus novalis FJAT 14227, a genome-scale metabolic model of Bacillus novalis FJAT 14227. It holds 100 reactions and 100 genes.
The model file names no subsystems; reactions are grouped by the subsystem or pathway that their identifiers have in BiGG, VMH, KEGG or MetaCyc, so a group may be only a fragment of its pathway.

reaction | equation | compartment | EC | gene rule | PMID
2DGLCNRx: 2-dehydro-D-gluconate reductase (NADH) | H+ + Nicotinamide adenine dinucleotide - reduced + 2-Dehydro-D-gluconate → D-Gluconate + Nicotinamide adenine dinucleotide | cytosol | - | WP_066095759.1 | -
5DGLCNR: 5-dehydro-D-gluconate reductase | 5-Dehydro-D-gluconate + H+ + Nicotinamide adenine dinucleotide phosphate - reduced ⇌ D-Gluconate + Nicotinamide adenine dinucleotide phosphate | cytosol | 1.1.1.69 | WP_066096394.1 | -
2DGLCNRy: 2-dehydro-D-gluconate reductase (NADPH) | H+ + Nicotinamide adenine dinucleotide phosphate - reduced + 2-Dehydro-D-gluconate → D-Gluconate + Nicotinamide adenine dinucleotide phosphate | cytosol | 1.1.1.215 | WP_066095759.1 | -
2HH24DDH1: 2hh24dd hydratase | H2O + 2-Hydroxyhepta-2-4-dienedioate → 2,4-Dihydroxyhept-2-enedioate | cytosol | - | WP_066092476.1 or WP_066097045.1 | -
DHEDAA: 2,4-dihydroxyhept-2-ene-1,7-dioic acid aldolase | 2,4-Dihydroxyhept-2-enedioate → Pyruvate + Succinic semialdehyde | cytosol | 4.1.2.52 | - | -
AB6PGH: Arbutin 6-phosphate glucohydrolase | Arbutin 6-phosphate + H2O → D-Glucose 6-phosphate + Hydroquinone | cytosol | 3.2.1.86 | WP_066092505.1 or WP_066092526.1 | -
PGMT: Phosphoglucomutase | D-Glucose 1-phosphate ⇌ D-Glucose 6-phosphate | cytosol | 5.4.2.5 | WP_066094828.1 or WP_066094913.1 | -
TRE6PS: Alpha,alpha-trehalose-phosphate synthase (UDP-forming) | D-Glucose 6-phosphate + UDPglucose → H+ + Alpha,alpha'-Trehalose 6-phosphate + UDP | cytosol | 2.4.1.15 | - | -
TRE6PH: Trehalose-6-phosphate hydrolase | H2O + Alpha,alpha'-Trehalose 6-phosphate → D-Glucose 6-phosphate + D-Glucose | cytosol | 3.2.1.93 | WP_066087137.1 | -
XYLI2: Xylose isomerase | D-Glucose ⇌ D-Fructose | cytosol | 5.3.1.5 | WP_066093474.1 | -
HEX7: Hexokinase (D-fructose:ATP) | ATP + D-Fructose → ADP + D-Fructose 6-phosphate + H+ | cytosol | 2.7.1.4 | WP_066092591.1 or WP_066093215.1 | -
F6PP: D-fructose 6-phosphate phosphatase | D-Fructose 6-phosphate + H2O → D-Fructose + Phosphate | cytosol | - | WP_082805002.1 | -
M1PD: Mannitol-1-phosphate 5-dehydrogenase | D-Mannitol 1-phosphate + Nicotinamide adenine dinucleotide ⇌ D-Fructose 6-phosphate + H+ + Nicotinamide adenine dinucleotide - reduced | cytosol | 1.1.1.17 | WP_066094977.1 or WP_066094988.1 | -
MAN6PI: Mannose-6-phosphate isomerase | D-Mannose 6-phosphate ⇌ D-Fructose 6-phosphate | cytosol | 5.3.1.8 | WP_066097002.1 | -
ACACCT: Acetyl-CoA:acetoacetyl-CoA transferase | Acetoacetate + Acetyl-CoA → Acetoacetyl-CoA + Acetate | cytosol | 2.8.3.8 | WP_066097240.1 and WP_066097241.1 | -
ACM6PH: N-acetylmuramate 6-phosphate hydrolase | N-acetylmuramate 6-phosphate + H2O → N-Acetyl-D-glucosamine 6-phosphate + D-Lactate | cytosol | 4.2.1.126 | WP_066092232.1 | -
AGDC: N-acetylglucosamine-6-phosphate deacetylase | N-Acetyl-D-glucosamine 6-phosphate + H2O → Acetate + D-Glucosamine 6-phosphate | cytosol | 3.5.1.25 | WP_066083927.1 | -
G6PDA: Glucosamine-6-phosphate deaminase | D-Glucosamine 6-phosphate + H2O → D-Fructose 6-phosphate + Ammonium | cytosol | 3.5.99.6 | WP_066083931.1 or WP_066093205.1 | -
AMANAPEr: N-acetylmannosamine 6-phosphate epimerase | N-Acetyl-D-mannosamine 6-phosphate ⇌ N-Acetyl-D-glucosamine 6-phosphate | cytosol | 5.1.3.9 | - | -
ALCD1: Alcohol dehydrogenase (methanol) | Methanol + Nicotinamide adenine dinucleotide ⇌ Formaldehyde + H+ + Nicotinamide adenine dinucleotide - reduced | cytosol | 1.1.1.244 | - | -
ALCD19: Alcohol dehydrogenase (glycerol) | D-Glyceraldehyde + H+ + Nicotinamide adenine dinucleotide - reduced ⇌ Glycerol + Nicotinamide adenine dinucleotide | cytosol | 1.1.1.72 | WP_066087313.1 | -
GLYK: Glycerol kinase | ATP + Glycerol → ADP + Glycerol 3-phosphate + H+ | cytosol | 2.7.1.30 | WP_066082680.1 | -
G3PD2: Glycerol-3-phosphate dehydrogenase (NADP) | Glycerol 3-phosphate + Nicotinamide adenine dinucleotide phosphate ⇌ Dihydroxyacetone phosphate + H+ + Nicotinamide adenine dinucleotide phosphate - reduced | cytosol | 1.1.1.94 | WP_066086991.1 | -
ALKP: Alkaline phosphatase | Dihydroxyacetone phosphate + H2O → Dihydroxyacetone + Phosphate | cytosol | 3.1.3.2 | WP_066083052.1 | -
TGBPA: Tagatose-bisphosphate aldolase | D-Tagatose 1,6-biphosphate ⇌ Dihydroxyacetone phosphate + Glyceraldehyde 3-phosphate | cytosol | 4.1.2.40 | WP_066093230.1 | -
G3PT: Glycerol-3-phosphatase | Glycerol 3-phosphate + H2O → Glycerol + Phosphate | cytosol | 3.1.3.21 | WP_082805002.1 | -
ALCD4: Alcohol dehydrogenase (butanol) | Nicotinamide adenine dinucleotide + Butanol ⇌ Butanal + H+ + Nicotinamide adenine dinucleotide - reduced | cytosol | 1.1.1, 1.1.1.- | WP_066087313.1 | -
BUTAFDOR: Butyraldehyde:ferredoxin oxidoreductase | Butanal + H2O + Ferredoxin (oxidized form 4:2) ⇌ Butyrate (n-C4:0) + 3 H+ + Ferredoxin (reduced form 4:2) | cytosol | - | - | -
BUTCT: Acetyl-CoA:butyrate-CoA transferase | Acetyl-CoA + Butyrate (n-C4:0) → Acetate + Butanoyl-CoA | cytosol | 2.8.3.8 | WP_066097240.1 and WP_066097241.1 | -
POR3b: Pyruvate synthase | 2-Oxobutanoate + Coenzyme A + Ferredoxin (oxidized form 4:2) ⇌ CO2 + H+ + Propanoyl-CoA + Ferredoxin (reduced form 4:2) | cytosol | - | WP_066083956.1 and WP_066083958.1 and WP_066083962.1 and WP_066096221.1 | -
VOR1b: 4-methyl-2-oxopentaoate dehydrogenase (ferredoxin) | 4-Methyl-2-oxopentanoate + Coenzyme A + Ferredoxin (oxidized form 4:2) ⇌ CO2 + H+ + Isovaleryl-CoA + Ferredoxin (reduced form 4:2) | cytosol | - | WP_066083956.1 and WP_066083958.1 and WP_066083962.1 and WP_066096221.1 | -
VOR2b: 3-methyl-2-oxobutanoate dehydrogenase (ferredoxin) | 3-Methyl-2-oxobutanoate + Coenzyme A + Ferredoxin (oxidized form 4:2) ⇌ CO2 + H+ + Isobutyryl-CoA + Ferredoxin (reduced form 4:2) | cytosol | - | WP_066083956.1 and WP_066083958.1 and WP_066083962.1 and WP_066096221.1 | -
VOR3b: 3-methyl-2-oxopentanoate dehydrogenase (ferredoxin) | (S)-3-Methyl-2-oxopentanoate + Coenzyme A + Ferredoxin (oxidized form 4:2) ⇌ CO2 + H+ + 2-Methylbutanoyl-CoA + Ferredoxin (reduced form 4:2) | cytosol | - | WP_066083956.1 and WP_066083958.1 and WP_066083962.1 and WP_066096221.1 | -
PTA2: Phosphate acetyltransferase | Phosphate + Propanoyl-CoA → Coenzyme A + Propanoyl phosphate | cytosol | 2.3.1.8 | WP_066094017.1 | -
PPAKr: Propionate kinase | ADP + Propanoyl phosphate ⇌ ATP + Propionate (n-C3:0) | cytosol | 2.7.2.15 | WP_066090811.1 | -
ALDD3y: Aldehyde dehydrogenase (propanal, NADP) | H2O + Nicotinamide adenine dinucleotide phosphate + Propanal → 2 H+ + Nicotinamide adenine dinucleotide phosphate - reduced + Propionate (n-C3:0) | cytosol | - | WP_066092766.1 | -
ALLTAMH: Allantoate amidohydrolase | Allantoate + 2 H+ + 2 H2O → CO2 + 2 Ammonium + (-)-Ureidoglycolate | cytosol | 3.5.3.9 | WP_066082826.1 or WP_066091238.1 | -
URDGLYCD: Ureidoglycolate dehydrogenase | Nicotinamide adenine dinucleotide + (-)-Ureidoglycolate → H+ + Nicotinamide adenine dinucleotide - reduced + Oxalureate | cytosol | 1.1.1.350 | WP_066091234.1 | -
ALTRH: Altronate hydrolase | D-Altronate → 2-Dehydro-3-deoxy-D-gluconate + H2O | cytosol | 4.2.1.7 | WP_066091040.1 | -
DDGLK: 2-dehydro-3-deoxygluconokinase | 2-Dehydro-3-deoxy-D-gluconate + ATP → 2-Dehydro-3-deoxy-D-gluconate 6-phosphate + ADP + H+ | cytosol | 2.7.1.45 | WP_066086635.1 | -
AMANK: N-acetyl-D-mannosamine kinase | N-Acetyl-D-mannosamine + ATP → N-Acetyl-D-mannosamine 6-phosphate + ADP + H+ | cytosol | 2.7.1.60 | WP_066091677.1 | -
ARABDI: L-fucose isomerase | D Arabinose ⇌ D-Ribulose | cytosol | 5.3.1.3 | WP_066096350.1 | -
BGLA1: 6-phospho-beta-glucosidase | H2O + 6pgg c → D-Glucose 6-phosphate + D-Glucose | cytosol | - | WP_066092505.1 or WP_066092526.1 | -
CDGUNPD: 3,5-cyclic-nucleotide phosphodiesterase | H2O + Cyclic diguanosine monophosphate → H+ + 5-Phosphoguanylyl(3->5)guanosine | cytosol | - | WP_066083541.1 or WP_066094246.1 or WP_082804842.1 or WP_082805009.1 | -
DRBK: Deoxyribokinase | ATP + Deoxyribose → 2-Deoxy-D-ribose 5-phosphate + ADP + H+ | cytosol | 2.7.1.15 | WP_066093215.1 or WP_082804907.1 | -
DRPA: Deoxyribose-phosphate aldolase | 2-Deoxy-D-ribose 5-phosphate → Acetaldehyde + Glyceraldehyde 3-phosphate | cytosol | 4.1.2.4 | WP_066083974.1 or WP_066090225.1 or WP_082804995.1 | -
ALDD2x: Aldehyde dehydrogenase (acetaldehyde, NAD) | Acetaldehyde + H2O + Nicotinamide adenine dinucleotide → Acetate + 2 H+ + Nicotinamide adenine dinucleotide - reduced | cytosol | 1.2.1.5 | WP_066092766.1 or WP_066092970.1 or (WP_066087316.1 and WP_066092766.1) | -
ALDD2y: Aldehyde dehydrogenase (acetaldehyde, NADP) | Acetaldehyde + H2O + Nicotinamide adenine dinucleotide phosphate → Acetate + 2 H+ + Nicotinamide adenine dinucleotide phosphate - reduced | cytosol | 1.2.1.5 | WP_066092766.1 | -
PPM2: Phosphopentomutase 2 (deoxyribose) | 2-Deoxy-D-ribose 1-phosphate ⇌ 2-Deoxy-D-ribose 5-phosphate | cytosol | 5.4.2.7 | WP_066089494.1 | -
FFSD: Beta-fructofuranosidase | H2O + Sucrose 6-phosphate → D-Fructose + D-Glucose 6-phosphate | cytosol | 3.2.1.26 | - | -
FORCT: Formyl-CoA Transferase | Formyl-CoA + Oxalate ⇌ Formate + Oxalyl-CoA | cytosol | 2.8.3.16 | WP_066088032.1 or WP_066088044.1 | -
FRUK: Fructose-1-phosphate kinase | ATP + D-Fructose 1-phosphate → ADP + D-Fructose 1,6-bisphosphate + H+ | cytosol | 2.7.1.56 | WP_066082812.1 | -
GALCTD: Galactarate dehydratase | D-Galactarate → 5-Dehydro-4-deoxy-D-glucarate + H2O | cytosol | 4.2.1.42 | WP_066095725.1 | -
GLCRAL: 5-dehydro-4-deoxyglucarate aldolase | 5-Dehydro-4-deoxy-D-glucarate → 2-Hydroxy-3-oxopropanoate + Pyruvate | cytosol | 4.1.2.20 | - | -
TRSARr: Tartronate semialdehyde reductase | 2-Hydroxy-3-oxopropanoate + H+ + Nicotinamide adenine dinucleotide - reduced ⇌ (R)-Glycerate + Nicotinamide adenine dinucleotide | cytosol | 1.1.1.60 | WP_066095744.1 | -
GALS3: A-galactosidase (melibiose) | H2O + Melibiose → D-Galactose + D-Glucose | cytosol | 3.2.1.22 | WP_066093226.1 or WP_066096021.1 | -
GALKr: Galactokinase | ATP + D-Galactose ⇌ ADP + Alpha-D-Galactose 1-phosphate + H+ | cytosol | 2.7.1.6 | WP_066092422.1 | -
UGLT: UDPglucose--hexose-1-phosphate uridylyltransferase | Alpha-D-Galactose 1-phosphate + UDPglucose ⇌ D-Glucose 1-phosphate + UDPgalactose | cytosol | 2.7.7.12 | WP_066091500.1 | -
UDPG4E: UDPglucose 4-epimerase | UDPglucose ⇌ UDPgalactose | cytosol | 5.1.3.2 | WP_066087213.1 or WP_066091880.1 or WP_066092148.1 or WP_066093618.1 | -
GLCRD: Glucarate dehydratase | D-Glucarate → 5-Dehydro-4-deoxy-D-glucarate + H2O | cytosol | 4.2.1.40 | WP_066095741.1 | -
GLTPD: Galactitol-1-phosphate dehydrogenase | Galactitol 1-phosphate + Nicotinamide adenine dinucleotide ⇌ H+ + Nicotinamide adenine dinucleotide - reduced + D-Tagatose 6-phosphate | cytosol | 1.1.1.251, 1.1.1. | - | -
PFK_2: Phosphofructokinase | ATP + D-Tagatose 6-phosphate → ADP + H+ + D-Tagatose 1,6-biphosphate | cytosol | 2.7.1.56 | WP_066090760.1 or WP_066093233.1 | -
GUI1: Glucuronate isomerase (D-glucuronate) | D-Glucuronate ⇌ D-Fructuronate | cytosol | 5.3.1.12 | WP_082804875.1 | -
GUI2: Glucuronate isomerase (D-galacturonate) | D-Galacturonate ⇌ D-Tagaturonate | cytosol | 5.3.1.12 | WP_082804875.1 | -
TAGURr: Tagaturonate reductase | D-Altronate + Nicotinamide adenine dinucleotide ⇌ H+ + Nicotinamide adenine dinucleotide - reduced + D-Tagaturonate | cytosol | 1.1.1.58 | WP_066091041.1 | -
HPYRRx: Hydroxypyruvate reductase (NADH) | H+ + Hydroxypyruvate + Nicotinamide adenine dinucleotide - reduced → (R)-Glycerate + Nicotinamide adenine dinucleotide | cytosol | 1.1.1.81 | WP_066088439.1 or WP_066091437.1 or WP_066095759.1 | -
HPYRRy: Hydroxypyruvate reductase (NADPH) | H+ + Hydroxypyruvate + Nicotinamide adenine dinucleotide phosphate - reduced → (R)-Glycerate + Nicotinamide adenine dinucleotide phosphate | cytosol | 1.1.1.81 | WP_066095759.1 | -
HXCT: Acetyl-CoA:hexanoate-CoA transferase | Acetyl-CoA + Hexanoate (n-C6:0) → Acetate + Hexanoyl-CoA (n-C6:0CoA) | cytosol | 2.8.3.8 | WP_066097240.1 and WP_066097241.1 | -
INOSR: Ketoinositol reductase | Myo-Inositol + Nicotinamide adenine dinucleotide phosphate ⇌ H+ + Nicotinamide adenine dinucleotide phosphate - reduced + 2-Inosose | cytosol | - | WP_066086841.1 | -
LACZ: B-galactosidase | H2O + Lactose → D-Galactose + D-Glucose | cytosol | 3.2.1.23 | WP_082805136.1 | -
LACZpp: B-galactosidase | H2O + Lactose → D-Galactose + D-Glucose | periplasm | 3.2.1.23 | WP_066092523.1 or WP_082805136.1 | -
LCADi: Lactaldehyde dehydrogenase | H2O + L-Lactaldehyde + Nicotinamide adenine dinucleotide → 2 H+ + L-Lactate + Nicotinamide adenine dinucleotide - reduced | cytosol | 1.2.1.22 | WP_066092766.1 | -
LCARS: Lacaldehyde reductase (S-propane-1,2-diol forming) | H+ + L-Lactaldehyde + Nicotinamide adenine dinucleotide - reduced ⇌ (S)-Propane-1,2-diol + Nicotinamide adenine dinucleotide | cytosol | 1.1.1.77 | WP_066088282.1 | -
MANPGH: 2-O-alpha-mannosyl-6-phosphate-D-glycerate hydrolase | H2O + 2(alpha-D-Mannosyl-6-phosphate)-D-glycerate → (R)-Glycerate + D-Mannose 6-phosphate | cytosol | 3.2.1.170 | WP_066093521.1 | -
MN6PP: Mannose 6-phosphate phosphatase | H2O + D-Mannose 6-phosphate → D-Mannose + Phosphate | cytosol | - | WP_066091443.1 or WP_082805002.1 | -
HEX4: Hexokinase (D-mannose:ATP) | ATP + D-Mannose → ADP + H+ + D-Mannose 6-phosphate | cytosol | 2.7.1.7 | - | -
PMANM: Phosphomannomutase | D-Mannose 1-phosphate ⇌ D-Mannose 6-phosphate | cytosol | 5.4.2.8 | WP_066083998.1 | -
MLTG5: Maltodextrin glucosidase (maltoheptaose) | H2O + Maltoheptaose → D-Glucose + Maltohexaose | cytosol | 3.2.1.20 | WP_066083340.1 | -
MLTG4: Maltodextrin glucosidase (maltohexaose) | H2O + Maltohexaose → D-Glucose + Maltopentaose | cytosol | 3.2.1.20 | WP_066083340.1 | -
MLTG3: Maltodextrin glucosidase (maltopentaose) | H2O + Maltopentaose → D-Glucose + Maltotetraose | cytosol | 3.2.1.74 | WP_066083340.1 | -
MLTG2: Maltodextrin glucosidase (maltotetraose) | H2O + Maltotetraose → D-Glucose + Maltotriose | cytosol | - | WP_066083340.1 or WP_066084299.1 | -
MLTG1: Maltodextrin glucosidase (maltotriose) | H2O + Maltotriose → D-Glucose + Maltose | cytosol | 3.2.1.20 | WP_066083340.1 or WP_066084299.1 | -
MMM: Methylmalonyl-CoA mutase | Succinyl-CoA → (S)-Methylmalonyl-CoA | cytosol | - | WP_066089616.1 | -
MMCD: Methylmalonyl-CoA decarboxylase | H+ + (S)-Methylmalonyl-CoA → CO2 + Propanoyl-CoA | cytosol | 4.1.1.9 | - | -
MME: Methylmalonyl-CoA epimerase | (R)-Methylmalonyl-CoA ⇌ (S)-Methylmalonyl-CoA | cytosol | 5.1.99.1 | WP_066087543.1 or WP_066089595.1 | -
MMM2: Methylmalonyl-CoA mutase | Succinyl-CoA → (R)-Methylmalonyl-CoA | cytosol | 5.4.99.2 | WP_066089616.1 or (WP_066088000.1 and WP_066088009.1) or (WP_066089616.1 and WP_082805078.1) | -
OP4ENH: 2-oxopent-4-enoate hydratase | H2O + 2-Oxopent-4-enoate → 4-Hydroxy-2-oxopentanoate | cytosol | 4.2.1.80 | WP_066092827.1 or WP_066097045.1 | -
HOPNTAL: 4-hydroxy-2-oxopentanoate aldolase | 4-Hydroxy-2-oxopentanoate → Acetaldehyde + Pyruvate | cytosol | 4.1.3.39 | WP_066092983.1 | -
PACCOAL: Phenylacetate-CoA ligase | ATP + Coenzyme A + Phenylacetic acid → AMP + Phenylacetyl-CoA + Diphosphate | cytosol | 6.2.1.30 | WP_066087827.1 | -
PGLYCP: Phosphoglycolate phosphatase | 2-Phosphoglycolate + H2O → Glycolate + Phosphate | cytosol | 3.1.3.18 | WP_066085843.1 or WP_066091669.1 or WP_066094913.1 or WP_066096532.1 | -
PPM: Phosphopentomutase | Alpha-D-Ribose 1-phosphate ⇌ Alpha-D-Ribose 5-phosphate | cytosol | 5.4.2, 5.4.2.2, 5.4.2.7 | WP_066089494.1 or WP_066092927.1 | -
R5PP: Ribose 5-phosphate phosphatase | H2O + Alpha-D-Ribose 5-phosphate → Phosphate + D-Ribose | cytosol | - | WP_082805002.1 | -
RBK: Ribokinase | ATP + D-Ribose → ADP + H+ + Alpha-D-Ribose 5-phosphate | cytosol | 2.7.1.15 | WP_066092096.1 or WP_066093215.1 or WP_082804907.1 | -
SUCR: Sucrose hydrolyzing enzyme | H2O + Sucrose → D-Fructose + D-Glucose | cytosol | 3.2.1.48 | WP_066083340.1 | -
XYLI1: Xylose isomerase | D-Xylose ⇌ D-Xylulose | cytosol | 5.3.1.5 | WP_066093474.1 | -
XYLK: Xylulokinase | ATP + D-Xylulose → ADP + H+ + D-Xylulose 5-phosphate | cytosol | 2.7.1.17 | WP_066087747.1 or WP_066093471.1 | -
GGGABADr: Gamma-glutamyl-gamma aminobutyric acid dehydrogenase | Gamma-glutamyl-gamma-butyraldehyde + H2O + Nicotinamide adenine dinucleotide phosphate ⇌ Gamma-glutamyl-gamma aminobutyric acid + 2 H+ + Nicotinamide adenine dinucleotide phosphate - reduced | cytosol | 1.2.1.- | WP_066092970.1 | -
GGGABAH: Gamma-glutamyl-gamma-aminobutyric acid hydrolase | Gamma-glutamyl-gamma aminobutyric acid + H2O → 4-Aminobutanoate + L-Glutamate | cytosol | 3.5.1.94 | WP_066088286.1 | -
GGPTRCS: Gamma glutamyl putrescine synthase | ATP + L-Glutamate + Putrescine → ADP + Gamma-glutamyl-putrescine + H+ + Phosphate | cytosol | 6.3.1.11 | - | -
GGPTRCO: Gamma glutamyl putrescine oxidase | Gamma-glutamyl-putrescine + H2O + O2 → Gamma-glutamyl-gamma-butyraldehyde + Hydrogen peroxide + Ammonium | cytosol | - | WP_066083599.1 or WP_066093007.1 | -